PpGpp biosynthesis in Microbispora rosea

Class: Purine metabolism. Proteins placed by automatic annotation (unreviewed entries).

Sub-pathway: ppGpp from GTP
Step 1 of 2: GTP diphosphokinase (EC 2.7.6.5). Genes: SAMN05421833_10328 (A0A1N6UHF2)
  GTP + ATP = guanosine 3'-diphosphate 5'-triphosphate + AMP [RHEA:22088]
